Organism: Punica granatum
Source: MapMan bin assignment (PLAZA 5.0)

Genes assigned to this bin (4):
PGR044G2275, PGR102G1377, PGR119G1245, PGR142G4449

MapMan bin: Photosynthesis > photophosphorylation > linear electron flow > ferredoxin electron carrier activities > NADP-reduction-targeted ferredoxin (Fd)
Identifier: 1.1.5.1.1
Parent bin: Photosynthesis > photophosphorylation > linear electron flow > ferredoxin electron carrier activities
